Pathway: Bacterial secretion system - Mycobacterium vicinigordonae
KEGG pathway mgor03070
Organism: Mycobacterium vicinigordonae (Prokaryotes > Bacteria > Actinomycetota > Mycobacterium)
Projected from a reference pathway through KEGG orthologs, so not all of it need apply to this organism.
Class: Environmental Information Processing > Membrane transport

Gram-negative bacteria secrete a wide range of proteins whose functions include biogenesis of organelles, such as pilli and flagella, nutrient acquisition, virulence, and efflux of drugs and other toxins. Six distinct secretion systems have been shown to mediate protein export through the inner and outer membranes of Gram-negative bacteria. These pathways are highly conserved throughout the Gram-negative bacterial species. In Gram-positive bacteria, secreted proteins are commonly translocated across the single membrane by the Sec pathway or the two-arginine (Tat) pathway.

Genes:
secD (H0P51_11595): protein translocase subunit SecD [K03072]
secF (H0P51_11600): protein translocase subunit SecF [K03074]
secE (H0P51_04845): preprotein translocase subunit SecE [K03073]
secG (H0P51_12180): preprotein translocase subunit SecG [K03075]
secY (H0P51_05340): preprotein translocase subunit SecY [K03076]
yajC (H0P51_11590): preprotein translocase subunit YajC [K03210]
yidC (H0P51_28180): membrane protein insertase YidC [K03217]
secA (H0P51_06475): preprotein translocase subunit SecA [K03070; EC 7.4.2.8]
secA2 (H0P51_14675): accessory Sec system translocase SecA2 [K03070; EC 7.4.2.8]
ftsY (H0P51_09940): signal recognition particle-docking protein FtsY [K03110]
ffh (H0P51_09980): signal recognition particle protein [K03106; EC 3.6.5.4]
tatA (H0P51_16500): Sec-independent protein translocase subunit TatA [K03116]
tatB (H0P51_21310): Sec-independent protein translocase subunit TatB [K03117]
tatC (H0P51_16495): twin-arginine translocase subunit TatC [K03118]
